# Ubiquitin-like modifier-activating enzyme 1 (E1) (Ubiquitin-like modifier-activating enzyme 1, Uba1, UniProt Q542H8)

Organism: Mus musculus
EC: 6.2.1.45

## Function
Catalyzes the first step in ubiquitin conjugation to mark cellular proteins for degradation through the ubiquitin-proteasome system (PubMed:1511901). Activates ubiquitin by first adenylating its C-terminal glycine residue with ATP, and thereafter linking this residue to the side chain of a cysteine residue in E1, yielding a ubiquitin-E1 thioester and free AMP. Essential for the formation of radiation-induced foci, timely DNA repair and for response to replication stress. Promotes the recruitment of TP53BP1 and BRCA1 at DNA damage sites.

## Reactions it takes part in
[Ubiquitin-like modifier-activating enzyme 1 (E1):Ubiquitin Complex] => Ubiquitin-like modifier-activating enzyme 1 (E1)

## Regulation
Ubiquitin Complex activates (+) [Ubiquitin-like modifier-activating enzyme 1 (E1):Ubiquitin Complex]
Ubiquitin-conjugating enzyme E2 E1 activates (+) [Ubiquitin-like modifier-activating enzyme 1 (E1):Ubiquitin Complex]
[Ubiquitin-like modifier-activating enzyme 1 (E1):Ubiquitin Complex] activates (+) [Ubiquitin Complex:Ubiquitin-conjugating enzyme E2 E1]